A KEGG organism pathway
Organism: Kluyvera intermedia (Prokaryotes > Bacteria > Enterobacteria > Kluyvera)
Derived from the reference map by orthology, which does not show that the pathway is active here.

[Reactions]
- Daidzin => Daidzein. Daidzin + H2O <=> Daidzein + beta-D-Glucose (R13051, EC 3.2.1.21). Catalysed by beta-glucosidase: bglX_1 (NCTC12125_00525), bglB_1 (NCTC12125_01620), bglB_2 (NCTC12125_05029).
- Genistin => Genistein. Genistin + H2O <=> Genistein + beta-D-Glucose (R13052, EC 3.2.1.21). Catalysed by beta-glucosidase: bglX_1, bglB_1, bglB_2.
- Isoquercitrin => Quercetin. Isoquercitrin + H2O <=> Quercetin + beta-D-Glucose (R13065, EC 3.2.1.21). Catalysed by beta-glucosidase: bglX_1, bglB_1, bglB_2.
- Naringenin 7-O-beta-D-glucoside => Naringenin. Naringenin 7-O-beta-D-glucoside + H2O <=> Naringenin + beta-D-Glucose (R13081, EC 3.2.1.21). Catalysed by beta-glucosidase: bglX_1, bglB_1, bglB_2.

The pathway described above: Degradation of flavonoids - Kluyvera intermedia
KEGG pathway kie00946
Class: Metabolism > Biosynthesis of other secondary metabolites
